Vesicle trafficking > post-Golgi trafficking > target membrane fusion > regulation > tethering factor (TNO1)
Pisum sativum, MapMan bin assignment (PLAZA 5.0)

Identifier: 22.3.5.2.2
Parent bin: Vesicle trafficking > post-Golgi trafficking > target membrane fusion > regulation

Genes assigned to this bin (1):
- Psat5g093520
